Longevity regulating pathway - multiple species - Ornithorhynchus anatinus (platypus)
KEGG pathway oaa04213
Organism: Ornithorhynchus anatinus (platypus) (Eukaryotes > Animals > Mammals > Monotremata)
Genes are placed on KEGG's reference pathway by orthology. The organism may not use every step.
Class: Organismal Systems > Aging

Interactions and regulation (reference wiring, genes placed by orthology)
INS activates INSR.
INSR activates IRS1 group (IRS1, IRS2, 100073710 [IRS1], 114808089 [IRS3]).
IRS1 group activates PIK3CA group (PIK3CA, PIK3CD, PIK3CG, PIK3CB, PIK3R2, PIK3R3, PIK3R5, PIK3R1, 100084726 [PIK3R1_2_3]).
PIK3CA group activates Phosphatidylinositol-3,4,5-trisphosphate.
Phosphatidylinositol-3,4,5-trisphosphate activates AKT1/AKT3/AKT2.
AKT1/AKT3/AKT2 activates ADCY1 group (ADCY1, ADCY2, ADCY3, ADCY4, ADCY5, ADCY6, ADCY7, ADCY8, ADCY9).
AKT1/AKT3/AKT2 inhibits FOXO1/FOXO3 by phosphorylation.
AKT1/AKT3/AKT2 activates MTOR/RPTOR/AKT1S1 by phosphorylation.
AKT1/AKT3/AKT2 indirectly activates PRKAA1 group (PRKAA1, PRKAA2, PRKAB2, PRKAB1, PRKAG1, PRKAG2, PRKAG3).
ADCY1 group activates 3',5'-Cyclic AMP.
3',5'-Cyclic AMP activates PRKACB/PRKX/PRKACA.
PRKACB/PRKX/PRKACA inhibits FOXO1/FOXO3 by phosphorylation.
FOXO1/FOXO3 induces expression of SOD2, CAT and ATG5.
PRKAA1 group inhibits MTOR/RPTOR/AKT1S1.
MTOR/RPTOR/AKT1S1 activates RPS6KB1/RPS6KB2 by phosphorylation.
IGF1 activates IGF1R.
IGF1R activates HRAS/KRAS/NRAS.
HRAS/KRAS/NRAS activates PIK3CA group.
INS/IGF1 activates IGF1R.
IGF1R activates IRS1/100073710 [IRS1] and PIK3CA group.
IRS1/100073710 [IRS1] activates PIK3CA group.
AKT1/AKT3/AKT2 inhibits FOXO3 by phosphorylation.
AKT1/AKT3/AKT2 activates MTOR/RPTOR by phosphorylation.
FOXO3 induces expression of SOD2/SOD1 and HSPA2 group (HSPA2, HSPA8, CRYAB, 100091897 [HSPA1_6_8], 114808021 [HSPA1_6_8]).
MTOR/RPTOR activates RPS6KB1/RPS6KB2 by phosphorylation.
MTOR/RPTOR inhibits EIF4EBP2.
EIF4EBP2 induces expression of SOD2/SOD1 and HSPA2 group.
SIRT1 activates FOXO1/FOXO3.
PRKAA1 group inhibits MTOR/RPTOR.
HDAC1/HDAC2/100081366 [HDAC1_2] indirectly inhibits SIRT1.
INSR activates IRS1/100073710 [IRS1] and PIK3CD group (PIK3CA, PIK3CD, PIK3CG, PIK3CB).
IRS1/100073710 [IRS1] activates PIK3CD group.
PIK3CD group activates Phosphatidylinositol-3,4,5-trisphosphate.
RPS6KB1/RPS6KB2 inhibits FOXA2.
FOXA2 induces expression of SOD2 and CAT.
FOXO3 induces expression of SOD2 and CAT.
SIRT1 activates FOXO3.

Genes
PIK3CA (100073788): phosphatidylinositol-4 [K00922; EC 2.7.1.153]
PIK3CD (100074273): phosphatidylinositol 4,5-bisphosphate 3-kinase catalytic subunit delta isoform isoform X1 [K00922; EC 2.7.1.153]
PIK3CG (100078046): phosphatidylinositol-4 [K00922; EC 2.7.1.153]
PIK3CB (100086270): phosphatidylinositol-4,5-bisphosphate 3-kinase, catalytic subunit beta [K00922; EC 2.7.1.153]
PIK3R2 (100080187): phosphoinositide-3-kinase, regulatory subunit 2 (beta) [K02649]
PIK3R3 (100082075): phosphatidylinositol 3-kinase regulatory subunit gamma-like [K02649]
PIK3R5 (100084050): phosphoinositide 3-kinase regulatory subunit 5-like [K02649]
100084726: phosphatidylinositol 3-kinase regulatory subunit alpha-like [K02649]
PIK3R1 (103167126): phosphatidylinositol 3-kinase regulatory subunit alpha [K02649]
HRAS (114809992): GTPase HRas [K02833]
HSPA2 (100079663): heat shock-related 70 kDa protein 2-like [K03283]
HSPA8 (100080044): heat shock cognate 71 kDa protein-like [K03283]
100091897: heat shock 70 kDa protein 1-like [K03283]
114808021: LOW QUALITY PROTEIN: heat shock 70 kDa protein 1A-like [K03283]
CLPB (100091505): LOW QUALITY PROTEIN: caseinolytic peptidase B protein homolog [K03695]
CAT (100076353): catalase-like [K03781; EC 1.11.1.6]
PRKACB (100078846): cAMP-dependent protein kinase catalytic subunit alpha-like [K04345; EC 2.7.11.11]
PRKX (100083943): serine/threonine-protein kinase PRKX-like [K04345; EC 2.7.11.11]
PRKACA (100088079): cAMP-dependent protein kinase catalytic subunit alpha-like [K04345; EC 2.7.11.11]
AKT1 (100081473): RAC-alpha serine/threonine-protein kinase-like [K04456; EC 2.7.11.1]
AKT3 (100083320): RAC-gamma serine/threonine-protein kinase-like [K04456; EC 2.7.11.1]
AKT2 (100090267): RAC-beta serine/threonine-protein kinase isoform X2 [K04456; EC 2.7.11.1]
INS (114810063): insulin [K04526]
INSR (100079104): insulin receptor [K04527; EC 2.7.10.1]
SOD2 (100090175): superoxide dismutase [Mn] [K04564; EC 1.15.1.1]
SOD1 (114817987): superoxide dismutase [Cu-Zn] [K04565; EC 1.15.1.1]
RPS6KB1 (100078852): ribosomal protein S6 kinase beta-1-like [K04688; EC 2.7.11.1]
RPS6KB2 (100087780): serine/threonine-protein kinase psk1-like [K04688; EC 2.7.11.1]
IGF1R (100077556): insulin-like growth factor 1 receptor-like [K05087; EC 2.7.10.1]
IGF1 (100075905): insulin-like growth factor I-like [K05459]
HDAC1 (100078158): histone deacetylase 1 isoform X1 [K06067; EC 3.5.1.98]
100081366: histone deacetylase 1-like [K06067; EC 3.5.1.98]
HDAC2 (100093591): histone deacetylase 2-like [K06067; EC 3.5.1.98]
IRS2 (114805830): insulin receptor substrate 2 [K07187]
PRKAA1 (100075352): protein kinase, AMP-activated, alpha 1 catalytic subunit [K07198; EC 2.7.11.31]
PRKAA2 (100088284): 5'-AMP-activated protein kinase catalytic subunit alpha-2 isoform X1 [K07198; EC 2.7.11.31]
PRKAB2 (100083731): 5'-AMP-activated protein kinase subunit beta-2-like [K07199]
PRKAB1 (100093063): 5'-AMP-activated protein kinase subunit beta-1 [K07199]
PRKAG1 (100080957): 5'-AMP-activated protein kinase subunit gamma-1 [K07200]
PRKAG2 (100082459): 5'-AMP-activated protein kinase subunit gamma-2-like [K07200]
PRKAG3 (100082856): 5'-AMP-activated protein kinase subunit gamma-3 [K07200]
FOXO1 (100082288): forkhead box protein O1-like [K07201]
MTOR (100079751): mechanistic target of rapamycin (serine/threonine kinase) [K07203; EC 2.7.11.1]
RPTOR (100090165): regulatory associated protein of MTOR, complex 1 [K07204]
KRAS (100085430): GTPase KRas-like [K07827]
NRAS (100074671): GTPase NRas [K07828]
FOXA2 (100075550): forkhead box protein A2, hepatocyte nuclear factor 3-beta [K08035]
ADCY1 (103168601): LOW QUALITY PROTEIN: adenylate cyclase type 1 [K08041; EC 4.6.1.1]
ADCY2 (100089708): adenylate cyclase 2 (brain) [K08042; EC 4.6.1.1]
ADCY3 (100085901): adenylate cyclase 3 [K08043; EC 4.6.1.1]
ADCY4 (103168714): adenylate cyclase type 4 isoform X1 [K08044; EC 4.6.1.1]
ADCY5 (114811232): adenylate cyclase type 5 [K08045; EC 4.6.1.1]
ADCY6 (100081118): adenylate cyclase type 6-like [K08046; EC 4.6.1.1]
ADCY7 (100076221): adenylate cyclase type 7-like [K08047; EC 4.6.1.1]
ADCY8 (100077908): adenylate cyclase 8 (brain) [K08048; EC 4.6.1.1]
ADCY9 (100080569): adenylate cyclase type 9-like [K08049; EC 4.6.1.1]
ATG5 (100081430): autophagy protein 5-like [K08339]
FOXO3 (100080284): forkhead box O3 [K09408]
CRYAB (791109): crystallin, alpha B [K09542]
SIRT1 (100077037): LOW QUALITY PROTEIN: NAD-dependent protein deacetylase sirtuin-1 [K11411; EC 2.3.1.286]
100073710: insulin receptor substrate 1-like [K16172]
IRS1 (103170729): insulin receptor substrate 1 [K16172]
AKT1S1 (114814792): proline-rich AKT1 substrate 1 isoform X1 [K16184]
114808089: insulin receptor substrate 3 [K17445]
EIF4EBP2 (100077724): eukaryotic translation initiation factor 4E-binding protein 2 [K18644]
